L-isoleucine biosynthesis in Candidatus Accumulibacter regalis

Class: Amino-acid biosynthesis. Proteins placed by automatic annotation (unreviewed entries).

Sub-pathway: 2-oxobutanoate from L-threonine
Step 1 of 1: threonine ammonia-lyase (EC 4.3.1.19). Genes: ilvA (AW11_04058, A0A011P8L4)
  L-threonine = 2-oxobutanoate + NH4(+) [RHEA:22108]

Sub-pathway: L-isoleucine from 2-oxobutanoate
Step 1 of 4: acetolactate synthase (EC 2.2.1.6). Genes: ilvB (AW11_00147, A0A011PVC0), ilvI (AW11_00780, A0A011QN26), ilvN (AW11_00148, A0A011QPW2), ilvH (AW11_00779, A0A011RGS8)
  2 pyruvate + H(+) = (2S)-2-acetolactate + CO2 [RHEA:25249]
Step 2 of 4: ketol-acid reductoisomerase (NADP(+)) (EC 1.1.1.86); ketol-acid reductoisomerase [NAD(P)(+)] (EC 1.1.1.383). Genes: ilvC (AW11_00778, A0A011P625)
  (2R)-2,3-dihydroxy-3-methylbutanoate + NADP(+) = (2S)-2-acetolactate + NADPH + H(+) [RHEA:22068]
  (2R,3R)-2,3-dihydroxy-3-methylpentanoate + NADP(+) = (S)-2-ethyl-2-hydroxy-3-oxobutanoate + NADPH + H(+) [RHEA:13493]
Step 3 of 4: dihydroxy-acid dehydratase (EC 4.2.1.9). Genes: ilvD (AW11_00399, A0A011P7X5)
  (2R,3R)-2,3-dihydroxy-3-methylpentanoate = (S)-3-methyl-2-oxopentanoate + H2O [RHEA:27694]
  (2R)-2,3-dihydroxy-3-methylbutanoate = 3-methyl-2-oxobutanoate + H2O [RHEA:24809]
Step 4 of 4: branched-chain-amino-acid transaminase (EC 2.6.1.42). Genes: ilvE (AW11_01200, A0A011RFF4)
  L-leucine + 2-oxoglutarate = 4-methyl-2-oxopentanoate + L-glutamate [RHEA:18321]
  L-valine + 2-oxoglutarate = 3-methyl-2-oxobutanoate + L-glutamate [RHEA:24813]
  L-isoleucine + 2-oxoglutarate = (S)-3-methyl-2-oxopentanoate + L-glutamate [RHEA:24801]
